Arginine biosynthesis - Solidesulfovibrio carbinolicus
KEGG pathway dcb00220
Organism: Solidesulfovibrio carbinolicus (Prokaryotes > Bacteria > Thermodesulfobacteriota > Solidesulfovibrio)
Derived from the reference map by orthology, which does not show that the pathway is active here.
Class: Metabolism > Amino acid metabolism

[Ornithine biosynthesis, glutamate => ornithine (module M00028, complete in this genome)]
1) L-Glutamate => N-Acetyl-L-glutamate. Acetyl-CoA + L-Glutamate <=> CoA + N-Acetyl-L-glutamate (R00259, EC 2.3.1.1). Catalysed by amino-acid N-acetyltransferase: C3Y92_10130; glutamate N-acetyltransferase / amino-acid N-acetyltransferase: C3Y92_02980.
2) N-Acetyl-L-glutamate => N-Acetyl-L-glutamate 5-phosphate. ATP + N-Acetyl-L-glutamate <=> ADP + N-Acetyl-L-glutamate 5-phosphate (R02649, EC 2.7.2.8). Catalysed by acetylglutamate kinase: argB (C3Y92_03465).
3) N-Acetyl-L-glutamate 5-phosphate => N-Acetyl-L-glutamate 5-semialdehyde. N-Acetyl-L-glutamate 5-semialdehyde + Orthophosphate + NADP+ <=> N-Acetyl-L-glutamate 5-phosphate + NADPH + H+ (R03443, EC 1.2.1.38). Catalysed by N-acetyl-gamma-glutamyl-phosphate reductase: C3Y92_17825.
4) N-Acetyl-L-glutamate 5-semialdehyde => N-Acetylornithine. N-Acetylornithine + 2-Oxoglutarate <=> N-Acetyl-L-glutamate 5-semialdehyde + L-Glutamate (R02283, EC 2.6.1.11). Catalysed by acetylornithine/N-succinyldiaminopimelate aminotransferase: C3Y92_19655.
5) N-Acetylornithine <=> L-Ornithine. N-Acetylornithine + L-Glutamate <=> L-Ornithine + N-Acetyl-L-glutamate (R02282, EC 2.3.1.35). Catalysed by glutamate N-acetyltransferase / amino-acid N-acetyltransferase: C3Y92_02980.

[Arginine biosynthesis, ornithine => arginine (module M00844, complete in this genome)]
1) Carbamoyl phosphate + L-Ornithine => L-Citrulline. Carbamoyl phosphate + L-Ornithine <=> Orthophosphate + L-Citrulline (R01398, EC 2.1.3.3). Catalysed by ornithine carbamoyltransferase: argF (C3Y92_12270).
2) L-Citrulline + L-Aspartate => N-(L-Arginino)succinate. ATP + L-Citrulline + L-Aspartate <=> AMP + Diphosphate + N-(L-Arginino)succinate (R01954, EC 6.3.4.5). Catalysed by argininosuccinate synthase: C3Y92_12265.
3) N-(L-Arginino)succinate => L-Arginine + Fumarate. N-(L-Arginino)succinate <=> Fumarate + L-Arginine (R01086, EC 4.3.2.1). Catalysed by argininosuccinate lyase: argH (C3Y92_12260).

[Ornithine-ammonia cycle (module M00978, partly present)]
1) Ammonia => L-Glutamine. ATP + L-Glutamate + Ammonia <=> ADP + Orthophosphate + L-Glutamine (R00253, EC 6.3.1.2). Catalysed by glutamine synthetase: C3Y92_15645, C3Y92_17390.
2) L-Glutamine => Carbamoyl phosphate. 2 ATP + L-Glutamine + HCO3- + H2O <=> 2 ADP + Orthophosphate + L-Glutamate + Carbamoyl phosphate (R00575, EC 6.3.5.5). Catalysed by carbamoyl-phosphate synthase large subunit: carB (C3Y92_10655); carbamoyl-phosphate synthase small subunit: C3Y92_09715.
3) Carbamoyl phosphate => L-Citrulline. Reaction R01398 (argF), as in step 1 of module M00844.
4) L-Citrulline => N-(L-Arginino)succinate. Reaction R01954 (C3Y92_12265), as in step 2 of module M00844.
5) N-(L-Arginino)succinate => L-Arginine. Reaction R01086 (argH), as in step 3 of module M00844.
6) L-Arginine => CO2 + Ammonia. Reaction R13308. No gene is listed for this step.

[Further reactions]
* L-Glutamate <=> Ammonia. L-Glutamate + NAD+ + H2O <=> 2-Oxoglutarate + Ammonia + NADH + H+ (R00243, EC 1.4.1.2). Catalysed by glutamate dehydrogenase: C3Y92_09765.
* L-Glutamine => Ammonia. L-Glutamine + H2O <=> L-Glutamate + Ammonia (R00256, EC 3.5.1.2, 6.3.5.5). Catalysed by carbamoyl-phosphate synthase large subunit: carB; carbamoyl-phosphate synthase small subunit: C3Y92_09715; phosphoribosylformylglycinamidine synthase subunit PurQ / glutaminase: C3Y92_11965.
* 2-Oxoglutarate => L-Glutamate. L-Aspartate + 2-Oxoglutarate <=> Oxaloacetate + L-Glutamate (R00355, EC 2.6.1.1). Catalysed by aspartate aminotransferase: C3Y92_19775; aspartate aminotransferase: C3Y92_04630.

[Modules complete in this genome]
* Ornithine biosynthesis, glutamate => ornithine (M00028)
* Arginine biosynthesis, ornithine => arginine (M00844)
